Phospholipid biosynthesis in Olivibacter SDN3

Genome GCF_014334135.1 (Bacteroidota); 6 of 8 orthologous groups present.

- PlsC, 1-acyl-sn-glycerol-3-phosphate acyltransferase (COG0204; EC 2.3.1.51): H8S90_RS07280 (WP_187341903.1, 244 aa), H8S90_RS15580 (WP_187338778.1, 608 aa), H8S90_RS18125 (WP_187339258.1, 242 aa)
  a 1-acyl-sn-glycero-3-phosphate + an acyl-CoA = a 1,2-diacyl-sn-glycero-3-phosphate + CoA
- CdsA, CDP-diglyceride synthetase (COG0575; EC 2.7.7.41): H8S90_RS05930 (WP_187341656.1, 266 aa)
  a 1,2-diacyl-sn-glycero-3-phosphate + CTP + H(+) = a CDP-1,2-diacyl-sn-glycerol + diphosphate
- Cls, Phosphatidylserine/phosphatidylglycerophosphate/cardiolipin synthase (COG1502; EC 2.7.8.8): H8S90_RS01150 (WP_187340829.1, 1185 aa), H8S90_RS22925 (WP_187340109.1, 485 aa)
  a CDP-1,2-diacyl-sn-glycerol + L-serine = a 1,2-diacyl-sn-glycero-3-phospho-L-serine + CMP + H(+)
- Psd, Phosphatidylserine decarboxylase (COG0688; EC 4.1.1.65): H8S90_RS06235 (WP_187341713.1, 219 aa)
  a 1,2-diacyl-sn-glycero-3-phospho-L-serine + H(+) = a 1,2-diacyl-sn-glycero-3-phosphoethanolamine + CO2
- PgsA, Phosphatidylglycerophosphate synthase (COG0558; EC 2.7.8.5): H8S90_RS14490 (WP_187338577.1, 190 aa), H8S90_RS15965 (WP_187338849.1, 314 aa)
  a CDP-1,2-diacyl-sn-glycerol + sn-glycerol 3-phosphate = a 1,2-diacyl-sn-glycero-3-phospho-(1'-sn-glycero-3'-phosphate) + CMP + H(+)
- PgpB, Membrane-associated phospholipid phosphatase (COG0671; EC 3.1.3.27): H8S90_RS06770 (WP_187341806.1, 229 aa), H8S90_RS09930 (WP_187342388.1, 470 aa), H8S90_RS22770 (WP_187340081.1, 190 aa)
  a 1,2-diacyl-sn-glycero-3-phospho-(1'-sn-glycero-3'-phosphate) + H2O = a 1,2-diacyl-sn-glycero-3-phospho-(1'-sn-glycerol) + phosphate
Not found in this genome: PlsB (COG2937), PgpA (COG1267)
